Pathway: Citrate cycle (TCA cycle) - Nordella sp. HKS 07
KEGG pathway noh00020
Organism: Nordella sp. HKS 07 (Prokaryotes > Bacteria > Alphaproteobacteria > Nordella)
Derived from the reference map by orthology, which does not show that the pathway is active here.
Class: Metabolism > Carbohydrate metabolism

Citrate cycle, first carbon oxidation, oxaloacetate => 2-oxoglutarate (module M00010, complete in this genome):
(1) Oxaloacetate + Acetyl-CoA <=> Citrate. Citrate + CoA <=> Acetyl-CoA + H2O + Oxaloacetate (R00351, EC 2.3.3.1). Catalysed by citrate synthase: gltA (G5V57_27955).
(2) Citrate <=> Isocitrate. Citrate <=> cis-Aconitate + H2O (R01325, EC 4.2.1.3). Catalysed by aconitate hydratase A / 2-methylisocitrate dehydratase: acnA (G5V57_07775). Then: Isocitrate <=> cis-Aconitate + H2O (R01900, EC 4.2.1.3). Catalysed by aconitate hydratase A / 2-methylisocitrate dehydratase: acnA. Alternatively: Citrate <=> Isocitrate (R01324, EC 4.2.1.3). Catalysed by aconitate hydratase A / 2-methylisocitrate dehydratase: acnA.
(3) Isocitrate => 2-Oxoglutarate. Isocitrate + NADP+ <=> Oxalosuccinate + NADPH + H+ (R01899, EC 1.1.1.42). Catalysed by isocitrate dehydrogenase: G5V57_30925. Then: Oxalosuccinate <=> 2-Oxoglutarate + CO2 (R00268, EC 1.1.1.42). Catalysed by isocitrate dehydrogenase: G5V57_30925. Alternatively: Isocitrate + NADP+ <=> 2-Oxoglutarate + CO2 + NADPH + H+ (R00267, EC 1.1.1.42). Catalysed by isocitrate dehydrogenase: G5V57_30925.

Pyruvate oxidation, pyruvate => acetyl-CoA (module M00307, complete in this genome):
(1) Pyruvate + Thiamin diphosphate => 2-(alpha-Hydroxyethyl)thiamine diphosphate. Pyruvate + Thiamin diphosphate <=> 2-(alpha-Hydroxyethyl)thiamine diphosphate + CO2 (R00014, EC 1.2.4.1). Catalysed by pyruvate dehydrogenase E1 component subunit alpha: pdhA (G5V57_27545); pyruvate dehydrogenase E1 component subunit beta: G5V57_27555; pyruvate dehydrogenase E1 component: G5V57_12370.
(2) 2-(alpha-Hydroxyethyl)thiamine diphosphate + Enzyme N6-(lipoyl)lysine <=> [Dihydrolipoyllysine-residue acetyltransferase] S-acetyldihydrolipoyllysine + Thiamin diphosphate (R03270, EC 1.2.4.1). Catalysed by pyruvate dehydrogenase E1 component subunit alpha: pdhA; pyruvate dehydrogenase E1 component subunit beta: G5V57_27555; pyruvate dehydrogenase E1 component: G5V57_12370.
(3) [Dihydrolipoyllysine-residue acetyltransferase] S-acetyldihydrolipoyllysine <=> Acetyl-CoA + Enzyme N6-(dihydrolipoyl)lysine. Acetyl-CoA + Enzyme N6-(dihydrolipoyl)lysine <=> CoA + [Dihydrolipoyllysine-residue acetyltransferase] S-acetyldihydrolipoyllysine (R02569, EC 2.3.1.12). Catalysed by pyruvate dehydrogenase E2 component (dihydrolipoyllysine-residue acetyltransferase): G5V57_06210, G5V57_27560, G5V57_32835.
Alternative to steps 1-3: Pyruvate => Acetyl-CoA. Pyruvate + CoA + NAD+ <=> Acetyl-CoA + CO2 + NADH + H+ (R00209, EC 1.2.1.104). Catalysed by pyruvate dehydrogenase E1 component subunit alpha: pdhA; pyruvate dehydrogenase E1 component subunit beta: G5V57_27555; pyruvate dehydrogenase E1 component: G5V57_12370; dihydrolipoyl dehydrogenase: G5V57_09600, lpdA (G5V57_27570); pyruvate dehydrogenase E2 component (dihydrolipoyllysine-residue acetyltransferase): G5V57_06210, G5V57_27560, G5V57_32835. Alternatively: 2 Reduced ferredoxin + Acetyl-CoA + CO2 + 2 H+ <=> 2 Oxidized ferredoxin + Pyruvate + CoA (R01196, EC 1.2.7.11). Catalysed by 2-oxoglutarate/2-oxoacid ferredoxin oxidoreductase subunit beta: G5V57_01560.
(4) Enzyme N6-(dihydrolipoyl)lysine <=> Enzyme N6-(lipoyl)lysine. Enzyme N6-(dihydrolipoyl)lysine + NAD+ <=> Enzyme N6-(lipoyl)lysine + NADH + H+ (R07618, EC 1.8.1.4). Catalysed by dihydrolipoyl dehydrogenase: G5V57_09600, lpdA.

Citrate cycle (TCA cycle, Krebs cycle) (module M00009, partly present):
(1) Acetyl-CoA + Oxaloacetate <=> Citrate. Reaction R00351 (gltA), as in step 1 of module M00010.
(2) Citrate <=> Isocitrate. Reaction R01325 (acnA), as in step 2 of module M00010. Then: Reaction R01900 (acnA), as in step 2 of module M00010. Alternatively: Reaction R01324 (acnA), as in step 2 of module M00010.
(3) Isocitrate => 2-Oxoglutarate. Reaction R01899 (G5V57_30925), as in step 3 of module M00010. Then: Reaction R00268 (G5V57_30925), as in step 3 of module M00010. Alternatively: Reaction R00267 (G5V57_30925), as in step 3 of module M00010.
(4) 2-Oxoglutarate + Enzyme N6-(lipoyl)lysine => [Dihydrolipoyllysine-residue succinyltransferase] S-succinyldihydrolipoyllysine. 2-Oxoglutarate + Thiamin diphosphate <=> 3-Carboxy-1-hydroxypropyl-ThPP + CO2 (R00621, EC 1.2.4.2). Catalysed by 2-oxoglutarate dehydrogenase E1 component: G5V57_09610. Then: 3-Carboxy-1-hydroxypropyl-ThPP + Enzyme N6-(lipoyl)lysine <=> [Dihydrolipoyllysine-residue succinyltransferase] S-succinyldihydrolipoyllysine + Thiamin diphosphate (R03316, EC 1.2.4.2). Catalysed by 2-oxoglutarate dehydrogenase E1 component: G5V57_09610. Alternatively: 2-Oxoglutarate + Enzyme N6-(lipoyl)lysine <=> [Dihydrolipoyllysine-residue succinyltransferase] S-succinyldihydrolipoyllysine + CO2 (R01700, EC 1.2.4.2). Catalysed by 2-oxoglutarate dehydrogenase E1 component: G5V57_09610.
(5) [Dihydrolipoyllysine-residue succinyltransferase] S-succinyldihydrolipoyllysine <=> Succinyl-CoA + Enzyme N6-(dihydrolipoyl)lysine. Succinyl-CoA + Enzyme N6-(dihydrolipoyl)lysine <=> CoA + [Dihydrolipoyllysine-residue succinyltransferase] S-succinyldihydrolipoyllysine (R02570, EC 2.3.1.61). Catalysed by 2-oxoglutarate dehydrogenase E2 component (dihydrolipoamide succinyltransferase): odhB (G5V57_09605).
(6) Enzyme N6-(dihydrolipoyl)lysine <=> Enzyme N6-(lipoyl)lysine. Reaction R07618 (G5V57_09600, lpdA), as in step 4 of module M00307.
Alternative to steps 4-5: 2-Oxoglutarate <=> Succinyl-CoA. 2 Reduced ferredoxin + Succinyl-CoA + CO2 + 2 H+ <=> 2 Oxidized ferredoxin + 2-Oxoglutarate + CoA (R01197, EC 1.2.7.11, 1.2.7.3). Catalysed by 2-oxoglutarate/2-oxoacid ferredoxin oxidoreductase subunit beta: G5V57_01560.
(7) Succinyl-CoA <=> Succinate. ATP + Succinate + CoA <=> ADP + Orthophosphate + Succinyl-CoA (R00405, EC 6.2.1.5). Catalysed by succinyl-CoA synthetase alpha subunit: sucD (G5V57_09615); succinyl-CoA synthetase beta subunit: sucC (G5V57_09620).
(8) Succinate <=> Fumarate. Quinone + Succinate <=> Hydroquinone + Fumarate (R02164, EC 1.3.5.1). Catalysed by succinate dehydrogenase flavoprotein subunit: G5V57_09810; succinate dehydrogenase iron-sulfur subunit: G5V57_09815; succinate dehydrogenase membrane anchor subunit: sdhD (G5V57_09805).
(9) Fumarate <=> (S)-Malate. (S)-Malate <=> Fumarate + H2O (R01082, EC 4.2.1.2). Catalysed by fumarate hydratase, class II: fumC (G5V57_31910).
(10) (S)-Malate <=> Oxaloacetate. (S)-Malate + NAD+ <=> Oxaloacetate + NADH + H+ (R00342, EC 1.1.1.37). Catalysed by malate dehydrogenase: mdh (G5V57_09625).

Further reactions:
Oxaloacetate => Phosphoenolpyruvate. ATP + Oxaloacetate <=> ADP + Phosphoenolpyruvate + CO2 (R00341, EC 4.1.1.49). Catalysed by phosphoenolpyruvate carboxykinase (ATP): G5V57_13625.

Modules complete in this genome:
Citrate cycle, first carbon oxidation, oxaloacetate => 2-oxoglutarate (M00010)
Gluconeogenesis, oxaloacetate => fructose-6P (M00003)
Pyruvate oxidation, pyruvate => acetyl-CoA (M00307)
